Benzoate degradation in Klebsiella michiganensis 10 5242
Subsystem of AGORA2 Klebsiella michiganensis 10 5242, a genome-scale metabolic model of Klebsiella michiganensis 10 5242, version 2.01. It holds 6 reactions and 11 genes.
Reactions are grouped by the subsystem they have in other AGORA2 strains.

1. 4-oxalocrotonate tautomerase, EC 5.3.2.6
   2-Hydroxymuconate ⇌ 4-Oxalocrotonate  (cytoplasm)
   Genes: Klebsiella_michiganensis_10_5242__.RAST.CDS.2509 or Klebsiella_michiganensis_10_5242__.RAST.CDS.1745

2. protocatechuate 3,4-dioxygenase, EC 1.13.11.3
   Protocatechuate + O2 → 3-Carboxy-cis,cis-muconate + 2 H+  (cytoplasm)
   Genes: Klebsiella_michiganensis_10_5242__.RAST.CDS.1503 or Klebsiella_michiganensis_10_5242__.RAST.CDS.1504

3. 2-Carboxy-2,5-dihydro-5-oxofuran-2-acetate lyase (decyclizing), EC 5.5.1.2
   2-Carboxy-2,5-dihydro-5-oxofuran-2-acetate ⇌ 3-Carboxy-cis,cis-muconate + H+  (cytoplasm)
   Genes: Klebsiella_michiganensis_10_5242__.RAST.CDS.1927

4. 4-carboxymuconolactone decarboxylase, EC 4.1.1.44
   2-Carboxy-2,5-dihydro-5-oxofuran-2-acetate + H+ → 5-Oxo-4,5-dihydrofuran-2-acetate + CO2  (cytoplasm)
   Genes: Klebsiella_michiganensis_10_5242__.RAST.CDS.4555 or Klebsiella_michiganensis_10_5242__.RAST.CDS.2464 or Klebsiella_michiganensis_10_5242__.RAST.CDS.1925 or Klebsiella_michiganensis_10_5242__.RAST.CDS.1761

5. 3-oxoadipate enol-lactone hydrolase, EC 3.1.1.24
   5-Oxo-4,5-dihydrofuran-2-acetate + H2O → 3-Oxoadipate + H+  (cytoplasm)
   Genes: Klebsiella_michiganensis_10_5242__.RAST.CDS.1926

6. muconate cycloisomerase, EC 5.5.1.1
   cis,cis-Muconate + H+ ⇌ mucolactone  (cytoplasm)
   Genes: Klebsiella_michiganensis_10_5242__.RAST.CDS.955